# Uracil Degradation III (SMP0471648, PW492303)

Organism: Enterobacter cancerogenus ATCC 35316
Category: Metabolite Pathway / Metabolic
Propagated by homology from SMP0002040

## Compounds and other labels in the diagram
2-Aminoacrylic acid; 3-Aminoacrylate; Ammonium; an unknown oxidized electron acceptor; an unknown reduced electron acceptor; Carbamic acid; Carbon dioxide; Flavin Mononucleotide; FMNH2; Hydrogen Ion; Hydroxypropionic acid; Malonic semialdehyde; NADP; NADPH; Oxygen; Peroxyaminoacrylate; Uracil; Water

## Summary
Uracil is a pyrimidine nucleobase found in RNA, and can be used as a source of nitrogen for E. coli. There are at least three pathways through which uracil is degraded. This one begins with uracil, which originates from purine degradation. The putative monooxygenase enzyme rutA catalyzes the breakdown of uracil into peroxyaminoacrylate, using FMNH2 as a cofactor. Peroxyaminoacrylate is then broken down into both carbamic acid and 3-aminoacrylate following the addition of a water molecule by the putative isochorismatase family protein rutB. Carbamic acid can then spontaneously, with the addition of a hydrogen ion, split into an ammonium ion and a molecule of carbon dioxide. 3-aminoacrylate, on the other hand, is catalyzed by the UPF0076 protein rutC to form 2-aminoacrylic acid. This compound enters into a reaction catalyzed by protein rutD, which adds a water molecule and hydrogen ion and forms malonic semialdehyde with ammonium being a byproduct. Finally, the putative NADH dehydrogenase/NAD(P)H nitroreductase rutE complex converts malonic semialdehyde into hydroxypropionic acid, which is then used to form other necessary chemicals. The ammonium ions produced will be the important source of nitrogen for the bacteria.